UDP-alpha-D-glucuronate biosynthesis in Treponema saccharophilum DSM 2985

Class: Nucleotide-sugar biosynthesis. Proteins placed by automatic annotation (unreviewed entries).

Sub-pathway: UDP-alpha-D-glucuronate from UDP-alpha-D-glucose
Step 1 of 1: UDP-glucose 6-dehydrogenase (EC 1.1.1.22). Genes: TresaDRAFT_0399 (H7EMH7)
  UDP-alpha-D-glucose + 2 NAD(+) + H2O = UDP-alpha-D-glucuronate + 2 NADH + 3 H(+) [RHEA:23596]
